Reactions with no subsystem in Firmicutes bacterium CAG:176 63 11 (metagenomic species pangenome msp_0534) (part 1 of 2)
Subsystem of Gut microbiome atlas model msp_0534, a genome-scale metabolic model of Firmicutes bacterium CAG:176 63 11 (metagenomic species pangenome msp_0534). It holds 449 reactions.

reaction | equation | compartment | EC | gene rule | PMID
Triphosphate phosphohydrolase | Phosphate + PPi -> H2O + Triphosphate | cytosol | 3.6.1.25, 3.6.1.1 | - | -
ATP:polyphosphate phosphotransferase | ADP + H+ + Triphosphate -> ATP + PPi | cytosol | 2.7.4.1 | - | -
adenylate kinase (Inorganic triphosphate) | AMP + H+ + Triphosphate <-> ADP + PPi | cytosol | 2.7.4.3 | - | -
S-Adenosyl-L-homocysteine aminohydrolase | NH3 + S-Inosyl-L-homocysteine -> H2O + S-Adenosyl-homocysteine + H+ | cytosol | 3.5.4.28 | - | -
S-Adenosyl-L-methionine:uroporphyrin-III C-methyltransferase | 2 S-Adenosyl-L-methionine + 2 H+ + Uroporphyrin III <-> 2 S-Adenosyl-homocysteine + Sirohydrochlorin | cytosol | 2.1.1.107 | - | -
S-adenosyl-L-methionine:cobalt-factor-II C20-methyltransferase | S-Adenosyl-L-methionine + Cobalt-precorrin 2 <-> S-Adenosyl-homocysteine + H+ + Cobalt-precorrin 3 | cytosol | 2.1.1.151 | - | -
uroporphyrinogen methyltransferase | 2 S-Adenosyl-L-methionine + UroporphyrinogenIII <-> 2 S-Adenosyl-homocysteine + 4 H+ + Sirohydrochlorin | cytosol | 2.1.1.107 | - | -
S-adenosyl-L-methionine:dTDP-3-amino-3,4,6-trideoxy-D-glucoseN-methyltransferase (dTDP-D-desosamine-forming) | 2 S-Adenosyl-L-methionine + dTDP-3-amino-3,4,6-trideoxy-D-glucose <-> 2 S-Adenosyl-homocysteine + dTDP-alpha-D-desosamine | cytosol | 2.1.1.- | - | -
sirohydrochlorin ferrochelatase | Fe2+ + Sirohydrochlorin <-> 2 H+ + Siroheme | cytosol | - | - | -
Biomass_Bacteria | 54.613 H2O + 59.98 ATP + 0.001787 NAD + 4.5e-05 NADH + 0.000335 NADPH + 0.000112 NADP + 0.000168 CoA + 0.01128 NH3 + 0.000223 FAD + 0.000223 Pyridoxal phosphate + 0.000223 S-Adenosyl-L-methionine + 0.000279 Acetyl-CoA + 0.2557 L-Glutamate + 0.000223 Heme + 0.003008 Mn2+ + 0.5953 Glycine + 0.003008 Zn2+ + 0.4991 L-Alanine + 0.2091 GTP + 0.3334 L-Lysine + 0.2342 L-Aspartate + 0.000223 GSH + 0.00376 Sulfate + 0.2874 L-Arginine + 0.1298 CTP + 0.2557 L-Glutamine + 0.2097 L-Serine + 0.000223 TPP + 0.003008 Cu2+ + 0.1493 L-Methionine + 0.1401 UTP + 0.004512 Ca2+ + 0.05523 L-Tryptophan + 0.18 L-Phenylalanine + 0.134 L-Tyrosine + 3.1e-05 Malonyl-CoA + 9.8e-05 Succinyl-CoA + 0.08899 L-Cysteine + 0.000223 Tetrahydrofolate + 0.004512 Cl- + 0.4378 L-Leucine + 0.02481 dATP + 0.03327 Putrescine + 0.0921 L-Histidine + 0.000223 5-10-Methylenetetrahydrofolate + 0.2148 L-Proline + 0.2342 L-Asparagine + 0.003008 Co2+ + 0.4119 L-Valine + 0.2465 L-Threonine + 0.000223 10-Formyltetrahydrofolate + 0.000223 Chorismate + 0.000223 Riboflavin + 0.02561 dGTP + 0.007519 Mg + 0.006744 Spermidine + 0.2823 L-Isoleucine + 0.000223 5-Methyltetrahydrofolate + 0.02561 dCTP + 0.02481 TTP + 0.000223 Siroheme + 5.5e-05 Bactoprenyl diphosphate + 0.006767 Fe2+ + 0.006767 fe3 + 0.001345 two linked disacharide tripeptide murein units (uncrosslinked, middle of chain) + 0.000605 two disacharide linked murein units, tripeptide crosslinked tetrapeptide (A2pm->D-ala) (middle of chain) + 0.005381 two linked disacharide tetrapeptide murein units (uncrosslinked, middle of chain) + 0.005448 two disacharide linked murein units, tetrapeptide corsslinked tetrapeptide (A2pm->D-ala) (middle of chain) + 0.000673 three disacharide linked murein units (tetrapeptide crosslinked tetrapeptide (A2pm->D-ala) & tetrapeptide corsslinked tetrapeptide (A2pm->D-ala)) (middle of chain) -> 59.81 ADP + 58.8062 Phosphate + 0.7498 PPi + 59.81 H+ + Biomass | cytosol | - | - | -
Acetamide amidohydrolase | H2O + Acetamide -> NH3 + Acetate | cytosol | 3.5.1.4 | - | -
(E)-Glutaconate CoA-transferase | Acetyl-CoA + Glutaconic acid <-> Acetate + Glutaconyl-1-CoA | cytosol | 2.8.3.12 | - | -
O-Acetylhomoserine succinate-lyase (adding cysteine) | Selenocysteine + O-Acetylhomoserine <-> Acetate + H+ + Selenocystathionine | cytosol | 2.5.1.48 | - | -
Acyl-CoA:acetate CoA-transferase | Acetate + Acyl-CoA <-> Acetyl-CoA + Alkanate | cytosol | 2.8.3.8 | - | -
Acetyl-CoA:maltose O-acetyltransferase | Acetyl-CoA + Maltose -> CoA + Acetyl-maltose | cytosol | 2.3.1.79 | - | -
Acetyl-CoA:chloramphenicol O3-acetyltransferase | Acetyl-CoA + Chloramphenicol -> CoA + Chloramphenicol 3-acetate | cytosol | 2.3.1.28 | - | -
D-glucose O-acetyltransferase | Acetyl-CoA + D-Glucose -> CoA + 6-Acetyl-D-glucose | cytosol | 2.3.1.79 | - | -
Acetyl-CoA:hexanoate-CoA transferase | Acetyl-CoA + Hexanoate <-> Acetate + Hexanoyl-CoA | cytosol | 2.8.3.8 | - | -
acetyl-CoA:phosphinothricin N-acetyltransferase | Acetyl-CoA + Phosphinothricin <-> CoA + N-Acetylphinothricin | cytosol | 2.3.1.183 | - | -
Selenocystathionine Lysteine-lyase (deaminating) | H2O + Selenocystathionine <-> NH3 + 2-Oxobutyrate + Selenocysteine | cytosol | 4.4.1.1 | - | -
(S)-2-Aceto-2-hydroxybutanoate pyruvate-lyase (carboxylating) | 2-Oxobutyrate + 2-Hydroxyethyl-ThPP -> TPP + 2-Aceto-2-hydroxybutanoate | cytosol | 2.2.1.6 | - | -
2-Acetolactate pyruvate-lyase (carboxylating) | TPP + ALCTT <-> Pyruvate + 2-Hydroxyethyl-ThPP | cytosol | 2.2.1.6 | - | -
Cystathionine L-homocysteine-lyase (deaminating) | H2O + Cystathionine <-> NH3 + Pyruvate + Homocysteine | cytosol | 4.4.1.8 | - | -
(2S)-2-{[1-(R)-carboxyethyl]amino}pentanoate dehydrogenase (NAD+, | NADH + Pyruvate + H+ + L-Norvaline -> H2O + NAD + (2S)-2-{[1-(R)-Carboxyethyl]amino}pentanoate | cytosol | 1.5.1.28 | - | -
rxn05938 | CoA + Pyruvate + Oxidizedferredoxin -> CO2 + Acetyl-CoA + H+ + Reducedferredoxin | cytosol | 1.2.7.1 | - | -
L-Glutamate:ferredoxin oxidoreductase (transaminating) | 2 L-Glutamate + Oxidizedferredoxin <-> 2-Oxoglutarate + L-Glutamine + 2 H+ + Reducedferredoxin | cytosol | 1.4.7.1 | - | -
4-Hydroxy-L-glutamate:2-oxoglutarate aminotransferase | 2-Oxoglutarate + 4-Hydroxy-L-glutamate <-> L-Glutamate + 4-Hydroxy-2-oxoglutarate | cytosol | 2.6.1.23, 2.6.1.1 | - | -
10-Formyltetrahydrofolate:L-glutamate ligase (ADP-forming) | ATP + L-Glutamate + 10-Formyltetrahydrofolate -> ADP + Phosphate + H+ + 10-Formyl-THF-L-glutamate | cytosol | 6.3.2.12, 6.3.2.17 | - | -
10-Formyltetrahydrofolyl L-glutamate:L-glutamate gamma-ligase | ATP + L-Glutamate + 10-Formyl-THF-L-glutamate -> ADP + Phosphate + H+ + 10-Formyl-THF-polyglutamate | cytosol | 6.3.2.17 | - | -
Oxalosuccinate:NADP+ oxidoreductase (decarboxylating) | NADPH + CO2 + 2-Oxoglutarate -> NADP + 2 H+ + Oxalosuccinate | cytosol | 1.1.1.42 | - | -
2-oxoglutarate synthase (rev) | CO2 + H+ + Succinyl-CoA + Reducedferredoxin <-> CoA + 2-Oxoglutarate + Oxidizedferredoxin | cytosol | 1.2.7.3 | - | -
rxn11732 | NADH + 2-Oxoglutarate + H+ -> NAD + 2-Hydroxyglutarate | cytosol | 1.1.1.95 | - | -
Reduced ferredoxin:H+ oxidoreductase | 2 Oxidizedferredoxin + H2 -> 2 H+ + 2 Reducedferredoxin | cytosol | 1.12.7.2 | - | -
Ferredoxin:NADP+ oxidoreductase | NADP + H+ + Reducedferredoxin <-> NADPH + Oxidizedferredoxin | cytosol | 1.18.1.2 | - | -
2-oxobutanoate:ferredoxin 2-oxidoreductase (CoA-propionylating) | CoA + 2-Oxobutyrate + Oxidizedferredoxin <-> CO2 + H+ + Propionyl-CoA + Reducedferredoxin | cytosol | 1.2.7.1, 1.2.7.2 | - | -
3-(indol-3-yl)pyruvate:ferredoxin oxidoreductase | CO2 + H+ + S-2-(Indol-3-yl)acetyl-CoA + Reducedferredoxin -> CoA + Indolepyruvate + Oxidizedferredoxin | cytosol | 1.2.7.8 | - | -
Phosphoenolpyruvate:protein-L-histidine N-pros-phosphotransferase | Pyruvate + H+ + Protein N-pros-phosphohistidine -> Phosphoenolpyruvate + Protein histidine | cytosol | 2.7.3.9 | - | -
CTP:pyruvate O2-phosphotransferase | Phosphoenolpyruvate + CDP -> Pyruvate + CTP | cytosol | 2.7.1.40 | - | -
PDH2 | CoA + Pyruvate + FMN + H+ -> CO2 + Acetyl-CoA + FMNH2 | cytosol | 1.2.7.1 | - | -
TMDSf | 5-10-Methylenetetrahydrofolate + dUMP + FMNH2 <-> FMN + Tetrahydrofolate + dTMP | cytosol | 2.1.1.45 | - | -
5,6,7,8-Tetrahydrofolate:NAD+ oxidoreductase | NAD + Tetrahydrofolate -> NADH + 3 H+ + Folate | cytosol | 1.5.1.3 | - | -
5,6,7,8-Tetrahydrofolate:NADP+ oxidoreductase | NADP + Tetrahydrofolate -> NADPH + 3 H+ + Folate | cytosol | 1.5.1.3 | - | -
glycine-cleavage system (lipoamide) irreversible, mitochondrial | Tetrahydrofolate + S-aminomethyldihydrolipoamide <-> NH3 + 5-10-Methylenetetrahydrofolate + Dihydrolipoamide | cytosol | 2.1.2.10 | - | -
5,10-Methylenetetrahydrofolate:tRNA-UpsiC | 5-10-Methylenetetrahydrofolate + FADH2 + tRNA UpsiC -> FAD + Tetrahydrofolate + tRNA TpsiC | cytosol | 2.1.1.74 | - | -
Dihydrolipoamide:NAD+ oxidoreductase | NAD + Dihydrolipoamide <-> NADH + H+ + Lipoamide | cytosol | 1.8.1.4 | - | -
glycine-cleavage complex (lipoamide), mitochondrial | Glycine + H+ + Lipoamide <-> CO2 + S-aminomethyldihydrolipoamide | cytosol | 1.4.4.2 | - | -
rxn90004 | Pyruvate + dCTP <-> Phosphoenolpyruvate + dCDP | cytosol | 2.7.1.40 | - | -
UTP:pyruvate O2-phosphotransferase | UDP + Phosphoenolpyruvate -> Pyruvate + UTP | cytosol | 2.7.1.40 | - | -
rxn90005 | Pyruvate + TTP <-> Phosphoenolpyruvate + dTDP | cytosol | 2.7.1.40 | - | -
ITP:pyruvate O2-phosphotransferase | Phosphoenolpyruvate + IDP -> Pyruvate + ITP | cytosol | 2.7.1.40 | - | -
ITP:D-fructose-6-phosphate 1-phosphotransferase | ITP + D-fructose-6-phosphate -> IDP + D-fructose-1,6-bisphosphate | cytosol | 2.7.1.11 | - | -
adentylate kinase (ITP) | AMP + ITP <-> ADP + IDP | cytosol | 2.7.4.3 | - | -
ITP:Sedoheptulose 7-phosphate 1-phosphotransferase | ITP + Sedoheptulose7-phosphate -> IDP + Sedoheptulose 1,7-bisphosphate | cytosol | 2.7.1.11 | - | -
UTP:D-fructose-6-phosphate 1-phosphotransferase | UTP + D-fructose-6-phosphate -> UDP + D-fructose-1,6-bisphosphate | cytosol | 2.7.1.11 | - | -
UTP:Sedoheptulose 7-phosphate 1-phosphotransferase | UTP + Sedoheptulose7-phosphate -> UDP + Sedoheptulose 1,7-bisphosphate | cytosol | 2.7.1.11 | - | -
UDP-N-acetylglucosamine diphosphorylase | UTP + N-Acetyl-D-glucosamine1-phosphate <-> PPi + UDP-N-acetyl-D-galactosamine | cytosol | 2.7.7.23 | - | -
UDP-N-acetyl-D-galactosamine pyrophosphohydrolase (periplasm) | H2O + UDP-N-acetyl-D-galactosamine -> UMP + N-Acetyl-D-galactosamine 1-phosphate | cytosol | 3.6.1.45 | - | -
UDPMurAc(oyl-L-Ala-D-gamma-Glu-L-Lys-D-Ala-D-Ala):undecaprenyl- | Undecaprenylphosphate + UDP-N-acetylmuramoyl-L-alanyl-D-glutamyl-L-lysyl-D-alanyl-D-alanine <-> UMP + N-acetylmuramoyl-L-alanyl-D-glutamyl-L-lysyl-D-alanyl-D-alanine-diphosphoundecaprenol | cytosol | 2.7.8.13 | - | -
UDP-N-acetylglucosamine-N-acetylmuramyl-(pentapeptide)pyrophosphoryl-undecaprenol N-acetylglucosamine transferase | UDP-N-acetylglucosamine + N-acetylmuramoyl-L-alanyl-D-glutamyl-L-lysyl-D-alanyl-D-alanine-diphosphoundecaprenol <-> UDP + Undecaprenyl-diphospho-N-acetylmuramoyl-(N-acetylglucosamine)-L-alanyl-D-glutamyl-L-lysyl-D-alanyl-D-alanine | cytosol | 2.4.1.227 | - | -
Undecaprenyl-diphospho-N-acetylmuramoyl-(N-acetylglucosamine)- | ATP + NH3 + Undecaprenyl-diphospho-N-acetylmuramoyl-(N-acetylglucosamine)-L-alanyl-D-glutamyl-L-lysyl-D-alanyl-D-alanine -> ADP + Phosphate + H+ + Undecaprenyl-diphospho-N-acetylmuramoyl-(N-acetylglucosamine)-L-alanyl-D-glutaminyl-L-lysyl-D-alanyl-D-alanine | cytosol | 6.3.1.2 | - | -
N-acetyl-D-galactosamine 1-phosphatase (periplasm) | H2O + N-Acetyl-D-galactosamine 1-phosphate -> Phosphate + H+ + N-Acetyl-D-chondrosamine | cytosol | 3.1.3.10 | - | -
CTP:D-fructose-6-phosphate 1-phosphotransferase | CTP + D-fructose-6-phosphate -> CDP + D-fructose-1,6-bisphosphate | cytosol | 2.7.1.11 | - | -
CTP:Sedoheptulose 7-phosphate 1-phosphotransferase | CTP + Sedoheptulose7-phosphate -> CDP + Sedoheptulose 1,7-bisphosphate | cytosol | 2.7.1.11 | - | -
CDP-diacylglycerol synthetase (n-C12:0) | CTP + 1,2-didodecanoyl-sn-glycerol 3-phosphate <-> PPi + CDP-1,2-didodecanoylglycerol | cytosol | 2.7.7.41 | - | -
Phosphatidylglycerol synthase (n-C12:0) | Glycerol-3-phosphate + CDP-1,2-didodecanoylglycerol <-> CMP + Phosphatidylglycerophosphate didodecanoyl | cytosol | 2.7.8.5 | - | -
CDP-diacylglycerol synthetase (n-C14:0) | CTP + 1,2-ditetradecanoyl-sn-glycerol 3-phosphate <-> PPi + CDP-1,2-ditetradecanoylglycerol | cytosol | 2.7.7.41 | - | -
Phosphatidylglycerol synthase (n-C14:0) | Glycerol-3-phosphate + CDP-1,2-ditetradecanoylglycerol <-> CMP + Phosphatidylglycerophosphate ditetradecanoyl | cytosol | 2.7.8.5 | - | -
CDP-diacylglycerol synthetase (n-C14:1) | CTP + 1,2-ditetradec-7-enoyl-sn-glycerol 3-phosphate <-> PPi + CDP-1,2-ditetradec-7-enoylglycerol | cytosol | 2.7.7.41 | - | -
Phosphatidylglycerol synthase (n-C14:1) | Glycerol-3-phosphate + CDP-1,2-ditetradec-7-enoylglycerol <-> CMP + Phosphatidylglycerophosphate ditetradec-7-enoyl | cytosol | 2.7.8.5 | - | -
CDP-diacylglycerol synthetase (n-C16:0) | CTP + 1,2-dihexadecanoyl-sn-glycerol 3-phosphate <-> PPi + CDP-1,2-dihexadecanoylglycerol | cytosol | 2.7.7.41 | - | -
Phosphatidylglycerol synthase (n-C16:0) | Glycerol-3-phosphate + CDP-1,2-dihexadecanoylglycerol -> CMP + Phosphatidylglycerophosphate dihexadecanoyl | cytosol | 2.7.8.5 | - | -
CDP-diacylglycerol synthetase (n-C16:1) | CTP + 1,2-dihexadec-9-enoyl-sn-glycerol 3-phosphate <-> PPi + CDP-1,2-dihexadec-9-enoylglycerol | cytosol | 2.7.7.41 | - | -
Phosphatidylglycerol synthase (n-C16:1) | Glycerol-3-phosphate + CDP-1,2-dihexadec-9-enoylglycerol <-> CMP + Phosphatidylglycerophosphate dihexadec-9-enoyl | cytosol | 2.7.8.5 | - | -
CDP-diacylglycerol synthetase (n-C18:0) | CTP + 1,2-dioctadecanoyl-sn-glycerol 3-phosphate <-> PPi + CDP-1,2-dioctadecanoylglycerol | cytosol | 2.7.7.41 | - | -
Phosphatidylglycerol synthase (n-C18:0) | Glycerol-3-phosphate + CDP-1,2-dioctadecanoylglycerol <-> CMP + Phosphatidylglycerophosphate dioctadecanoyl | cytosol | 2.7.8.5 | - | -
CDP-diacylglycerol synthetase (n-C18:1) | CTP + 1,2-dioctadec-11-enoyl-sn-glycerol 3-phosphate <-> PPi + CDP-1,2-dioctadec-11-enoylglycerol | cytosol | 2.7.7.41 | - | -
Phosphatidylglycerol synthase (n-C18:1) | Glycerol-3-phosphate + CDP-1,2-dioctadec-11-enoylglycerol <-> CMP + Phosphatidylglycerophosphate dioctadec-11-enoyl | cytosol | 2.7.8.5 | - | -
ribonucleoside-triphosphate reductase (CTP) (flavodoxin) | CTP + flavodoxin (reduced) <-> H2O + dCTP + flavodoxin (oxidized) | cytosol | - | - | -
flavodoxin reductase (NADPH) | NADPH + H+ + flavodoxin (oxidized) <-> NADP + flavodoxin (reduced) | cytosol | 1.18.1.2 | - | -
ribonucleoside-triphosphate reductase (ATP) (flavodoxin) | ATP + flavodoxin (reduced) <-> H2O + dATP + flavodoxin (oxidized) | cytosol | - | - | -
rxn90003 | H+ + dATP + 3-Phosphoglycerate <-> dADP + 1,3-Bisphospho-D-glycerate | cytosol | 2.7.2.3 | - | -
rxn90002 | H+ + 3-Phosphoglycerate + dGTP <-> 1,3-Bisphospho-D-glycerate + dGDP | cytosol | 2.7.2.3 | - | -
mevalonate kinase (ctp) | CTP + Mevalonic acid -> CDP + 5-phosphomevalonate | cytosol | 2.7.1.36 | - | -
phosphopantothenate-cysteine ligase | CTP + L-Cysteine + 4-phosphopantothenate -> Phosphate + H+ + CDP + (R)-4'-Phosphopantothenoyl-L-cysteine | cytosol | 6.3.2.5 | - | -
isoheptadecanoyl-phosphatidate cytidylyltransferase | CTP + 1,2-diisoheptadecanoyl-sn-glycerol 3-phosphate <-> PPi + CDP-1,2-diisoheptadecanoylglycerol | cytosol | 2.7.7.41 | - | -
isoheptadecanoyl-CDPdiacylglycerol:sn-glycerol-3-phosphate 3-phosphatidyltransferase | Glycerol-3-phosphate + CDP-1,2-diisoheptadecanoylglycerol -> CMP + Diisoheptadecanoylphosphatidylglycerophosphate | cytosol | 2.7.8.5 | - | -
anteisoheptadecanoyl-phosphatidate cytidylyltransferase | CTP + 1,2-dianteisoheptadecanoyl-sn-glycerol 3-phosphate <-> PPi + CDP-1,2-dianteisoheptadecanoylglycerol | cytosol | 2.7.7.41 | - | -
anteisoheptadecanoyl-CDPdiacylglycerol:sn-glycerol-3-phosphate 3-phosphatidyltransferase | Glycerol-3-phosphate + CDP-1,2-dianteisoheptadecanoylglycerol -> CMP + Dianteisoheptadecanoylphosphatidylglycerophosphate | cytosol | 2.7.8.5 | - | -
isotetradecanoyl-phosphatidate cytidylyltransferase | CTP + 1,2-diisotetradecanoyl-sn-glycerol 3-phosphate <-> PPi + CDP-1,2-diisotetradecanoylglycerol | cytosol | 2.7.7.41 | - | -
isotetradecanoyl-CDPdiacylglycerol:sn-glycerol-3-phosphate 3-phosphatidyltransferase | Glycerol-3-phosphate + CDP-1,2-diisotetradecanoylglycerol -> CMP + Diisotetradecanoylphosphatidylglycerophosphate | cytosol | 2.7.8.5 | - | -
isopentadecanoyl-phosphatidate cytidylyltransferase | CTP + 1,2-diisopentadecanoyl-sn-glycerol 3-phosphate <-> PPi + CDP-1,2-diisopentadecanoylglycerol | cytosol | 2.7.7.41 | - | -
isopentadecanoyl-CDPdiacylglycerol:sn-glycerol-3-phosphate 3-phosphatidyltransferase | Glycerol-3-phosphate + CDP-1,2-diisopentadecanoylglycerol -> CMP + Diisopentadecanoylphosphatidylglycerophosphate | cytosol | 2.7.8.5 | - | -
anteisopentadecanoyl-phosphatidate cytidylyltransferase | CTP + 1,2-dianteisopentadecanoyl-sn-glycerol 3-phosphate <-> PPi + CDP-1,2-dianteisopentadecanoylglycerol | cytosol | 2.7.7.41 | - | -
anteisopentadecanoyl-CDPdiacylglycerol:sn-glycerol-3-phosphate 3-phosphatidyltransferase | Glycerol-3-phosphate + CDP-1,2-dianteisopentadecanoylglycerol -> CMP + Dianteisopentadecanoylphosphatidylglycerophosphate | cytosol | 2.7.8.5 | - | -
isohexadecanoyl-phosphatidate cytidylyltransferase | CTP + 1,2-diisohexadecanoyl-sn-glycerol 3-phosphate <-> PPi + CDP-1,2-diisohexadecanoylglycerol | cytosol | 2.7.7.41 | - | -
isohexadecanoyl-CDPdiacylglycerol:sn-glycerol-3-phosphate 3-phosphatidyltransferase | Glycerol-3-phosphate + CDP-1,2-diisohexadecanoylglycerol -> CMP + Diisohexadecanoylphosphatidylglycerophosphate | cytosol | 2.7.8.5 | - | -
D-xylulose-5-phosphate:thiamin diphosphate | TPP + D-Xylulose5-phosphate <-> Glyceraldehyde3-phosphate + 2-(1,2-Dihydroxyethyl)-TPP | cytosol | 2.2.1.1, 2.2.1.3 | - | -
D-Sedoheptulose-7-phosphate:thiamin diphosphate | TPP + Sedoheptulose7-phosphate <-> ribose-5-phosphate + 2-(1,2-Dihydroxyethyl)-TPP | cytosol | 2.2.1.1 | - | -
D-Mannose-6-phosphate ketol-isomerase | D-mannose-6-phosphate <-> D-fructose-6-phosphate | cytosol | 5.3.1.8 | - | -
Pyrophosphate:D-fructose-6-phosphate 1-phosphotransferase | PPi + D-fructose-6-phosphate -> Phosphate + H+ + D-fructose-1,6-bisphosphate | cytosol | 2.7.1.90 | - | -
D-Glucose-6-phosphate ketol-isomerase | D-glucose-6-phosphate <-> D-fructose-6-phosphate | cytosol | 5.3.1.9 | - | -
trans-1,2-dihydrobenzene-1,2-diol:NADP+ oxidoreductase | NADP + trans-1,2-Dihydrobenzene-1,2-diol -> NADPH + H+ + Catechol | cytosol | 1.3.1.20 | - | -
1L-myo-Inositol-1-phosphate lyase (isomerizing) | Inositol 1-phosphate <-> D-glucose-6-phosphate | cytosol | 5.5.1.4 | - | -
Glycerophosphodiester glycerophosphohydrolase | H2O + Glycerophosphodiester -> Alcohol + Glycerol-3-phosphate | cytosol | 3.1.4.46 | - | -
thiol-containing-reductant:hydroperoxide oxidoreductase | H2O + Alcohol + R-S-S-R -> 2 RSH + ROOH | cytosol | 1.11.1.15 | - | -
thiol-containing-reductant:hydroperoxide oxidoreductase | 2 RSH + ROOH <-> H2O + ROH + R-S-S-R | cytosol | 1.11.1.15 | - | -
G3POA_BS | Glycerol-3-phosphate + 0.1 Palmitoyl-CoA + 0.03 strcoa + 0.03 Myristoyl-CoA + 0.07 fa11coa + 0.17 fa12coa + 0.01 fa1coa + 0.2 fa3coa + 0.34 fa4coa + 0.05 fa6coa <-> CoA + 0.01 1ag3p_BS | cytosol | 2.3.1.15 | - | -
glycerol-3-phosphate O-acyltransferase | Glycerol-3-phosphate + 0.1 Palmitoyl-CoA + 0.03 strcoa + 0.03 Myristoyl-CoA + 0.07 Iso-C17:0 CoA + 0.17 Anteiso-C17:0 CoA + 0.01 Iso-C14:0 CoA + 0.2 Iso-C15:0 CoA + 0.34 Anteiso-C15:0 CoA + 0.05 Iso-C16:0 CoA <-> CoA + 0.01 1ag3p_BS | cytosol | 2.3.1.15 | - | -
glycerol-3-phosphate acyltransferase (C12:0) | Glycerol-3-phosphate + Dodecanoyl-ACP -> ACP + 1-dodecanoyl-sn-glycerol 3-phosphate | cytosol | 2.3.1.15 | - | -
1-tetradec-7-enoyl-sn-glycerol 3-phosphate O-acyltransferase (n-C14:1) | Tetradecenoyl-ACP + 1-tetradec-7-enoyl-sn-glycerol 3-phosphate <-> ACP + 1,2-ditetradec-7-enoyl-sn-glycerol 3-phosphate | cytosol | 2.3.1.51 | - | -
1-octadec-7-enoyl-sn-glycerol 3-phosphate O-acyltransferase (n-C18:1) | Octadecenoyl-ACP + 1-octadec-11-enoyl-sn-glycerol 3-phosphate <-> ACP + 1,2-dioctadec-11-enoyl-sn-glycerol 3-phosphate | cytosol | 2.3.1.51 | - | -
glycerol-3-phosphate acyltransferase (C14:1) | Glycerol-3-phosphate + Tetradecenoyl-ACP <-> ACP + 1-tetradec-7-enoyl-sn-glycerol 3-phosphate | cytosol | 2.3.1.15 | - | -
glycerol-3-phosphate acyltransferase (C18:1) | Glycerol-3-phosphate + Octadecenoyl-ACP <-> ACP + 1-octadec-11-enoyl-sn-glycerol 3-phosphate | cytosol | 2.3.1.15 | - | -
Lysophospholipase L1 (2-acylglycerophosphotidate, n-C18:1) (periplasm) | H2O + 1-octadec-11-enoyl-sn-glycerol 3-phosphate -> H+ + Glycerol-3-phosphate + octadecenoate | cytosol | 3.1.1.5 | - | -
glycerol-3-phosphate acyltransferase (C14:0) | Glycerol-3-phosphate + Myristoyl-ACP -> ACP + 1-tetradecanoyl-sn-glycerol 3-phosphate | cytosol | 2.3.1.15 | - | -
1-tetradecanoyl-sn-glycerol 3-phosphate O-acyltransferase (n-C14:0) | Myristoyl-ACP + 1-tetradecanoyl-sn-glycerol 3-phosphate -> ACP + 1,2-ditetradecanoyl-sn-glycerol 3-phosphate | cytosol | 2.3.1.51 | - | -
Lysophospholipase L1 (2-acylglycerophosphotidate, n-C14:0) (periplasm) | H2O + 1-tetradecanoyl-sn-glycerol 3-phosphate -> H+ + Glycerol-3-phosphate + Myristic acid | cytosol | 3.1.1.5 | - | -
glycerol-3-phosphate acyltransferase (C16:0) | Glycerol-3-phosphate + Palmitoyl-ACP -> ACP + 1-hexadecanoyl-sn-glycerol 3-phosphate | cytosol | 2.3.1.15 | - | -
1-hexadecanoyl-sn-glycerol 3-phosphate O-acyltransferase (n-C16:0) | Palmitoyl-ACP + 1-hexadecanoyl-sn-glycerol 3-phosphate -> ACP + 1,2-dihexadecanoyl-sn-glycerol 3-phosphate | cytosol | 2.3.1.51 | - | -
Lysophospholipase L1 (2-acylglycerophosphotidate, n-C16:0) (periplasm) | H2O + 1-hexadecanoyl-sn-glycerol 3-phosphate -> H+ + Glycerol-3-phosphate + Palmitate | cytosol | 3.1.1.5 | - | -
glycerol-3-phosphate acyltransferase (C16:1) | Glycerol-3-phosphate + Hexadecenoyl-ACP -> ACP + 1-hexadec-9-enoyl-sn-glycerol 3-phosphate | cytosol | 2.3.1.15 | - | -
1-hexadec-7-enoyl-sn-glycerol 3-phosphate O-acyltransferase (n-C16:1) | Hexadecenoyl-ACP + 1-hexadec-9-enoyl-sn-glycerol 3-phosphate -> ACP + 1,2-dihexadec-9-enoyl-sn-glycerol 3-phosphate | cytosol | 2.3.1.51 | - | -
Lysophospholipase L1 (2-acylglycerophosphotidate, n-C16:1) (periplasm) | H2O + 1-hexadec-9-enoyl-sn-glycerol 3-phosphate -> H+ + Glycerol-3-phosphate + hexadecenoate | cytosol | 3.1.1.5 | - | -
glycerol-3-phosphate acyltransferase (C18:0) | Glycerol-3-phosphate + Octadecanoyl-ACP -> ACP + 1-octadecanoyl-sn-glycerol 3-phosphate | cytosol | 2.3.1.15 | - | -
1-octadecanoyl-sn-glycerol 3-phosphate O-acyltransferase (n-C18:0) | Octadecanoyl-ACP + 1-octadecanoyl-sn-glycerol 3-phosphate -> ACP + 1,2-dioctadecanoyl-sn-glycerol 3-phosphate | cytosol | 2.3.1.51 | - | -
Lysophospholipase L1 (2-acylglycerophosphotidate, n-C18:0) (periplasm) | H2O + 1-octadecanoyl-sn-glycerol 3-phosphate -> H+ + Glycerol-3-phosphate + ocdca | cytosol | 3.1.1.5 | - | -
palmitoyl-glycerol-3-phosphate O-acyltransferase | Glycerol-3-phosphate + Palmitoyl-CoA -> CoA + 1-hexadecanoyl-sn-glycerol 3-phosphate | cytosol | 2.3.1.15 | - | -
palmitoyl-1-acylglycerol-3-phosphate O-acyltransferase | Palmitoyl-CoA + 1-hexadecanoyl-sn-glycerol 3-phosphate -> CoA + 1,2-dihexadecanoyl-sn-glycerol 3-phosphate | cytosol | 2.3.1.51 | - | -
myristoyl-glycerol-3-phosphate O-acyltransferase | Glycerol-3-phosphate + Myristoyl-CoA -> CoA + 1-tetradecanoyl-sn-glycerol 3-phosphate | cytosol | 2.3.1.15 | - | -
myristoyl-1-acylglycerol-3-phosphate O-acyltransferase | Myristoyl-CoA + 1-tetradecanoyl-sn-glycerol 3-phosphate -> CoA + 1,2-ditetradecanoyl-sn-glycerol 3-phosphate | cytosol | 2.3.1.51 | - | -
isoheptadecanoyl-glycerol-3-phosphate O-acyltransferase | Glycerol-3-phosphate + fa11coa -> CoA + 1-isoheptadecanoyl-sn-glycerol 3-phosphate | cytosol | 2.3.1.15 | - | -
isoheptadecanoyl-1-acylglycerol-3-phosphate O-acyltransferase | fa11coa + 1-isoheptadecanoyl-sn-glycerol 3-phosphate -> CoA + 1,2-diisoheptadecanoyl-sn-glycerol 3-phosphate | cytosol | 2.3.1.51 | - | -
anteisoheptadecanoyl-glycerol-3-phosphate O-acyltransferase | Glycerol-3-phosphate + fa12coa -> CoA + 1-anteisoheptadecanoyl-sn-glycerol 3-phosphate | cytosol | 2.3.1.15 | - | -
anteisoheptadecanoyl-1-acylglycerol-3-phosphate O-acyltransferase | fa12coa + 1-anteisoheptadecanoyl-sn-glycerol 3-phosphate -> CoA + 1,2-dianteisoheptadecanoyl-sn-glycerol 3-phosphate | cytosol | 2.3.1.51 | - | -
isotetradecanoyl-glycerol-3-phosphate O-acyltransferase | Glycerol-3-phosphate + fa1coa -> CoA + 1-isotetradecanoyl-sn-glycerol 3-phosphate | cytosol | 2.3.1.15 | - | -
isotetradecanoyl-1-acylglycerol-3-phosphate O-acyltransferase | fa1coa + 1-isotetradecanoyl-sn-glycerol 3-phosphate -> CoA + 1,2-diisotetradecanoyl-sn-glycerol 3-phosphate | cytosol | 2.3.1.51 | - | -
isopentadecanoyl-glycerol-3-phosphate O-acyltransferase | Glycerol-3-phosphate + fa3coa -> CoA + 1-isopentadecanoyl-sn-glycerol 3-phosphate | cytosol | 2.3.1.15 | - | -
isopentadecanoyl-1-acylglycerol-3-phosphate O-acyltransferase | fa3coa + 1-isopentadecanoyl-sn-glycerol 3-phosphate -> CoA + 1,2-diisopentadecanoyl-sn-glycerol 3-phosphate | cytosol | 2.3.1.51 | - | -
anteisopentadecanoyl-glycerol-3-phosphate O-acyltransferase | Glycerol-3-phosphate + fa4coa -> CoA + 1-anteisopentadecanoyl-sn-glycerol 3-phosphate | cytosol | 2.3.1.15 | - | -
anteisopentadecanoyl-1-acylglycerol-3-phosphate O-acyltransferase | fa4coa + 1-anteisopentadecanoyl-sn-glycerol 3-phosphate -> CoA + 1,2-dianteisopentadecanoyl-sn-glycerol 3-phosphate | cytosol | 2.3.1.51 | - | -
isohexadecanoyl-glycerol-3-phosphate O-acyltransferase | Glycerol-3-phosphate + fa6coa -> CoA + 1-isohexadecanoyl-sn-glycerol 3-phosphate | cytosol | 2.3.1.15 | - | -
isohexadecanoyl-1-acylglycerol-3-phosphate O-acyltransferase | fa6coa + 1-isohexadecanoyl-sn-glycerol 3-phosphate -> CoA + 1,2-diisohexadecanoyl-sn-glycerol 3-phosphate | cytosol | 2.3.1.51 | - | -
fatty-acid-CoA ligase (octadecanoate transport via vectoral Co-A coupling) | ATP + CoA + H+ + ocdca -> PPi + AMP + strcoa | cytosol | 6.2.1.3 | - | -
stearoyl-1-acylglycerol-3-phosphate O-acyltransferase | strcoa + 1-octadecanoyl-sn-glycerol 3-phosphate -> CoA + 1,2-dioctadecanoyl-sn-glycerol 3-phosphate | cytosol | 2.3.1.51 | - | -
fatty-acid-CoA ligase (hexadecenoate transport via vectoral Co-A coupling) | ATP + CoA + H+ + hexadecenoate -> PPi + AMP + Hexadecenoyl-CoA | cytosol | 6.2.1.3 | - | -
fatty-acid-CoA ligase (octadecenoate transport via vectoral Co-A coupling) | ATP + CoA + H+ + octadecenoate -> PPi + AMP + Octadecenoyl-CoA | cytosol | 6.2.1.3 | - | -
Lysophospholipase L1 (2-acylglycerophosphotidate, n-C14:1) (periplasm) | H2O + 1-tetradec-7-enoyl-sn-glycerol 3-phosphate -> H+ + Glycerol-3-phosphate + tetradecenoate | cytosol | 3.1.1.5 | - | -
fatty-acid-CoA ligase (tetradecenoate transport via vectoral Co-A coupling) | ATP + CoA + H+ + tetradecenoate -> PPi + AMP + Tetradecenoyl-CoA | cytosol | 6.2.1.3 | - | -
1-tetradecanoyl-sn-glycerol 3-phosphate O-acyltransferase (n-C12:0) | Dodecanoyl-ACP + 1-dodecanoyl-sn-glycerol 3-phosphate -> ACP + 1,2-didodecanoyl-sn-glycerol 3-phosphate | cytosol | 2.3.1.51 | - | -
Lysophospholipase L1 (2-acylglycerophosphotidate, n-C12:0) (periplasm) | H2O + 1-dodecanoyl-sn-glycerol 3-phosphate -> H+ + Glycerol-3-phosphate + ddca | cytosol | 3.1.1.5 | - | -
fatty-acid-CoA ligase (dodecanoate transport via vectoral Co-A coupling) | ATP + CoA + H+ + ddca -> PPi + AMP + Lauroyl-CoA | cytosol | 6.2.1.3 | - | -
Glycerone phosphate phosphohydrolase (alkaline optimum) | H2O + Glycerone-phosphate -> Phosphate + H+ + Glycerone | cytosol | 3.1.3.1 | - | -
Dethiobiotin:sulfur sulfurtransferase | 2 S + Dethiobiotin -> BIOT + H2S | cytosol | 2.8.1.6 | - | -
Biotin:apo-[acetyl-CoA:carbondioxide ligase (ADP-forming)] ligase | ATP + H+ + BIOT + Apo-[acetyl-CoA carboxylase] -> PPi + AMP + Holo-[acetyl-CoA carboxylase] | cytosol | 6.3.4.15 | - | -
sn-Glycero-3-phospho-1-inositol glycerophosphohydrolase | H2O + sn-glycero-3-Phospho-1-inositol -> Glycerol-3-phosphate + L-Inositol | cytosol | 3.1.4.44, 3.1.4.46 | - | -
S-(5-deoxy-D-ribos-5-yl)-L-homocysteine homocysteine-lyase | H2O + S-Ribosylhomocysteine -> D-Ribose + Homocysteine | cytosol | 4.4.1.21 | - | -
N-D-ribosylpurine ribohydrolase | H2O + Nebularine <-> D-Ribose + Purine | cytosol | 3.2.2.1 | - | -
Purine nucleoside:orthophosphate ribosyltransferase | Phosphate + H+ + Nebularine <-> Purine + Ribose 1-phosphate | cytosol | 2.4.2.1 | - | -
citrate hydro-lyase | Citrate <-> Isocitrate | cytosol | 4.2.1.3 | - | -
ATP:cellobiose 6-phosphotransferase | ATP + CELB -> ADP + cellobiose 6-phoshate | cytosol | 2.7.1.85 | - | -
Lactose 6-phosphate galactohydrolase | H2O + Lactose-6-phosphate -> Phosphate + H+ + LACT | cytosol | 3.2.1.23 | - | -
Lactose galactohydrolase | H2O + LACT -> D-Glucose + Galactose | cytosol | 3.2.1.108, 3.2.1.23 | - | -
xylose isomerase | D-Glucose <-> D-Fructose | cytosol | 5.3.1.5 | - | -
ATP:D-fructose 6-phosphotransferase | ATP + D-Fructose -> ADP + D-fructose-6-phosphate | cytosol | 2.7.1.1, 2.7.1.4 | - | -
Amylomaltase (maltohexaose) | Maltose + Maltohexaose <-> D-Glucose + Maltoheptaose | cytosol | 2.4.1.25 | - | -
Glucokinase | ATP + D-Glucose -> ADP + beta-D-Glucose 6-phosphate | cytosol | 2.7.1.2 | - | -
beta-glucosidase (methyl-alpha-D-glucoside) | H2O + alpha-Methyl-D-glucoside <-> D-Glucose + Methanol | cytosol | 3.2.1.21 | - | -
beta-glucosidase | H2O + beta-Methylglucoside <-> D-Glucose + Methanol | cytosol | 3.2.1.21 | - | -
Protein-L-glutamate-O4-methyl-ester acylhydrolase | H2O + Protein glutamate methyl ester <-> H+ + Methanol + Protein glutamate | cytosol | 3.1.1.61 | - | -
S-Adenosyl-L-methionine:protein-L-glutamate O-methyltransferase | S-Adenosyl-L-methionine + Protein glutamate -> S-Adenosyl-homocysteine + Protein glutamate methyl ester | cytosol | 2.1.1.80 | - | -
aldose-1-epimerase | beta D-Galactose <-> Galactose | cytosol | 5.1.3.3 | - | -
Isomaltose 6-alpha-D-glucanohydrolase | H2O + Brachiose -> 2 D-Glucose | cytosol | 3.2.1.10 | - | -
3-Hydroxy-2-methylpropanoate:NAD+ oxidoreductase | NADH + H+ + 3-Oxo-2-methylpropanoate -> NAD + 3-Hydroxyisobutyrate | cytosol | 1.1.1.31, 1.1.1.35 | - | -
succinyl-CoA:3-hydroxy-3-methylglutarate CoA-transferase | Succinyl-CoA + Meglutol <-> Succinate + HMG-CoA | cytosol | 2.8.3.13 | - | -
O-Succinyl-L-homoserine succinate-lyase (adding cysteine) | Succinate + Cystathionine <-> L-Cysteine + O-Succinyl-L-homoserine | cytosol | 2.5.1.48, 4.2.99.9 | - | -
thiazole phosphate synthesis (xylulose 5-phosphate), yeast-specific | Glycine + H+ + L-Cysteine + D-Xylulose5-phosphate + O-Acetyl-L-homoserine -> 3 H2O + CO2 + NH3 + Pyruvate + Acetate + GABA + 4-Methyl-5--2-phosphoethyl-thiazole | cytosol | - | - | -
Pyrimidine-5'-nucleotide phosphoribo(deoxyribo)hydrolase | H2O + Pyrimidine 5'-nucleotide -> 3 H+ + ribose-5-phosphate + Pyrimidine | cytosol | 3.2.2.10 | - | -
NTP phosphohydrolase | H2O + NTP -> Phosphate + H+ + NDP | cytosol | 3.6.1.15 | - | -
Shikimate:NADP+ 5-oxidoreductase | NADPH + H+ + 5-Dehydroshikimate -> NADP + Shikimate | cytosol | 1.1.1.25 | - | -
Allantoin amidohydrolase | H2O + Allantoin -> H+ + Allantoate | cytosol | 3.5.2.5 | - | -
2-Acyl-sn-glycero-3-phosphocholine acylhydrolase | H2O + 3-Lysolecithin -> Carboxylic acid + H+ + Glycerophosphocholine | cytosol | 3.1.1.5 | - | -
(R)-10-Hydroxystearate 10-hydro-lyase | H2O + Oleate -> (R)-10-Hydroxystearate | cytosol | 4.2.1.53 | - | -
D-O-Phosphoserine phosphohydrolase | H2O + D-O-Phosphoserine -> Phosphate + H+ + D-Serine | cytosol | 3.1.3.3 | - | -
dTDPglucose 4-epimerase | dTDPglucose <-> dTDP-galactose | cytosol | 5.1.3.2 | - | -
3'-Ribonucleotide phosphohydrolase | H2O + 3'-Ribonucleotide -> Phosphate + H+ + Ribonucleoside | cytosol | 3.1.3.6 | - | -
3',5'-Cyclic-nucleotide 5'-nucleotidohydrolase | H2O + 3',5'-Cyclic nucleotide -> Nucleoside 5'-phosphate | cytosol | 3.1.4.17 | - | -
1-Palmitoylglycerol-3-phosphate:NADP+ oxidoreductase | NADPH + H+ + Palmitoylglycerone phosphate -> NADP + 1-Palmitoylglycerol 3-phosphate | cytosol | 1.1.1.101 | - | -
Nucleoside-2',3'-cyclic-phosphate 3'-nucleotidohydrolase | H2O + 2',3'-Cyclic nucleotide -> Nucleoside 3'-phosphate | cytosol | 3.1.4.16 | - | -
Galactosylglycerol galactohydrolase | H2O + Galactosylglycerol -> Glycerol + Galactose | cytosol | 3.2.1.23 | - | -
(S,S)-Butane-2,3-diol:NAD+ oxidoreductase | NAD + (S,S)-2,3-Butanediol <-> NADH + H+ + (S)-Acetoin | cytosol | 1.1.1.76 | - | -
Digalactosylceramide galactohydrolase | H2O + Digalactosylceramide -> Galactose + Cerebroside | cytosol | 3.2.1.22 | - | -
N-Acetylmuramoyl-Ala amidohydrolase | H2O + N-Acetylmuramoyl-Ala <-> L-Alanine + N-Acetyl-D-muramoate | cytosol | 3.5.1.28 | - | -
N-Acetylmuramoyl-Ala amidohydrolase | H2O + N-Acetylmuramoyl-Ala <-> L-Alanine + N-Acetylmuramate | cytosol | 3.5.1.28 | - | -
Trihexosylceramide N-acetylhexosaminohydrolase | H2O + Globoside -> N-Acetyl-D-chondrosamine + Trihexosylceramide | cytosol | 3.2.1.52 | - | -
3-Phospho-D-erythronate hydro-lyase | 3-Phospho-D-erythronate <-> H2O + Phosphoenol-4-deoxy-3-tetrulosonate | cytosol | 4.2.1.11 | - | -
(S)-4-Amino-5-oxopentanoate:NADP+ 5-oxidoreductase | NADP + Phosphate + L-Glutamate1-semialdehyde <-> NADPH + L-Glutamyl 1-phosphate | cytosol | 1.2.1.41 | - | -
Glycodeoxycholate amidohydrolase | H2O + Glycodeoxycholate <-> Glycine + Deoxycholate | cytosol | 3.5.1.24 | - | -
Taurodeoxycholate amidohydrolase | H2O + Taurodeoxycholate <-> Taurine + Deoxycholate | cytosol | 3.5.1.24 | - | -
1-(1-Alkenyl)-sn-glycero-3-phosphocholine acylhydrolase | H2O + 1-Alkenylglycerophosphocholine -> H+ + Glycerophosphocholine + Alkenate | cytosol | 3.1.1.5 | - | -
ATP:L-methione S-adenosyltransferase | H2O + ATP + Selenomethionine <-> Phosphate + PPi + Se-Adenosylselenomethionine | cytosol | 2.5.1.6 | - | -
dTDP-6-deoxy-L-mannose:NADP+ 4-oxidoreductase | NADPH + H+ + GDP-4-oxo-L-rhamnose -> NADP + GDP-L-rhamnose | cytosol | 1.1.1.133 | - | -
rxn03282 | NAD + 5beta-Cholestane-3alpha,7alpha,26-triol <-> NADH + H+ + 3alpha,7alpha-Dihydroxy-5beta-cholestan-26-al | cytosol | 1.1.1.1 | - | -
Bilirubin beta-diglucuronide glucuronosohydrolase | 2 H2O + 4 H+ + Bilirubin-bisglucuronoside -> 2 Glucuronate + D-Urobilinogen | cytosol | 3.2.1.31 | - | -
Bilirubin beta-diglucuronide glucuronosohydrolase | 2 H2O + 6 H+ + Bilirubin-bisglucuronoside + Donor <-> 2 Glucuronate + D-Urobilinogen + Oxidized donor | cytosol | 1.-.-.-, 3.2.1.31 | - | -
Undecaprenyl-diphospho-N-acetylmuramoyl-(N-acetylglucosamine)- | ATP + NH3 + Undecaprenyl-diphospho-N-acetylmuramoyl--N-acetylglucosamine-L-ala-D-glu-meso-2-6-diaminopimeloyl-D-ala-D-ala -> ADP + Phosphate + H+ + Undecaprenyl-diphospho-N-acetylmuramoyl-(N-acetylglucosamine)-L-alanyl-D-glutaminyl-meso-2,6-diaminopimeloyl-D-alanyl-D-alanine | cytosol | 6.3.1.2 | - | -
Gal-beta1->3GalNAc-beta1->4Gal-beta1->4Glc-beta1->1'Cer | H2O + GA1 -> Galactose + GA2 | cytosol | 3.2.1.23 | - | -
beta-D-Galactosyl-1,4-beta-D-glucosylceramide | H2O + GA2 -> N-Acetyl-D-chondrosamine + LacCer | cytosol | 3.2.1.52 | - | -
Acylneuraminyl hydrolase | H2O + GQ1 -> Neu5Ac + GT1b | cytosol | 3.2.1.18 | - | -
rxn03467 | H2O + GT1b -> Neu5Ac + GD1b | cytosol | 3.2.1.18 | - | -
rxn03548 | trans-3-Chloro-2-propene-1-ol -> 2 H+ + 3-Chloroallyl aldehyde | cytosol | 1.1.1.1 | - | -
rxn03549 | cis-3-Chloro-2-propene-1-ol -> 2 H+ + 3-Chloroallyl aldehyde | cytosol | 1.1.1.1 | - | -
trans-hexaprenyltranstransferase | Isopentenyldiphosphate + all-trans-Hexaprenyl diphosphate -> PPi + all-trans-Heptaprenyl diphosphate | cytosol | 2.5.1.30 | - | -
(R)-2-Hydroxyacid:NADP+ oxidoreductase | NADP + (S)-3-Sulfolactate <-> NADPH + H+ + 3-Sulfopyruvate | cytosol | 1.1.1.272 | - | -
nitric oxide, NAD(P)H2:oxygen oxidoreductase | NADH + 2 O2 + 2 NO -> NAD + H+ + 2 Nitrate | cytosol | 1.14.12.17 | - | -
nitric oxide, NADPH2:oxygen oxidoreductase | NADPH + 2 O2 + 2 NO -> NADP + H+ + 2 Nitrate | cytosol | 1.14.12.17 | - | -
L-iditol:NAD+ 2-oxidoreductase | NADH + H+ + L-Sorbose -> NAD + L-Iditol | cytosol | 1.1.1.14 | - | -
L-aspartate:NAD+ oxidoreductase (deaminating) | NADH + NH3 + Oxaloacetate + H+ -> H2O + NAD + L-Aspartate | cytosol | 1.4.1.21 | - | -
L-aspartate:NADP+ oxidoreductase (deaminating) | NADPH + NH3 + Oxaloacetate + H+ -> H2O + NADP + L-Aspartate | cytosol | 1.4.1.21 | - | -
di-trans,poly-cis-decaprenyl-diphosphate:isopentenyl-diphosphate | Isopentenyldiphosphate + all trans Decaprenyl diphosphate -> PPi + Bactoprenyl diphosphate | cytosol | 2.5.1.31 | - | -
murein polymerizing transglycosylase 2 (three linked units) | Undecaprenyl-diphospho-N-acetylmuramoyl--N-acetylglucosamine-L-ala-D-glu-meso-2-6-diaminopimeloyl-D-ala-D-ala + two linked disacharide pentapeptide murein units (uncrosslinked, middle of chain) <-> Bactoprenyl diphosphate + three linked disacharide pentapeptide murein units (uncrosslinked, middle of chain) | cytosol | - | - | -
murein crosslinking transpeptidase 1A:(A2pm->D-ala) (periplasm) | three linked disacharide pentapeptide murein units (uncrosslinked, middle of chain) <-> 2 D-Alanine + three disacharide linked murein units (pentapeptide crosslinked tetrapeptide (A2pm->D-ala) tetrapeptide corsslinked tetrapeptide (A2pm->D-ala)) (middle of chain) | cytosol | - | - | -
murein D,D-carboxypeptidase (murein5px4p) (periplasm) | H2O + two disacharide linked murein units, pentapeptide crosslinked tetrapeptide (A2pm->D-ala) (middle of chain) <-> D-Alanine + two disacharide linked murein units, tetrapeptide corsslinked tetrapeptide (A2pm->D-ala) (middle of chain) | cytosol | 3.4.16.4 | - | -